Organism: Enterococcus florum. Proteins placed by automatic annotation (unreviewed entries).

Sub-pathway: AMP from ADP
Step 1 of 1: adenylate kinase (EC 2.7.4.3). Genes: adk (NRIC_22060, A0A4P5P8F9)
  AMP + ATP = 2 ADP [RHEA:12973]

Sub-pathway: AMP from adenine
Step 1 of 1: adenine phosphoribosyltransferase (EC 2.4.2.7). Genes: apt (NRIC_15430, A0A4P5PDK8)
  AMP + diphosphate = 5-phospho-alpha-D-ribose 1-diphosphate + adenine [RHEA:16609]

Pathway: AMP biosynthesis via salvage pathway (purine metabolism) in Enterococcus florum.
